Fatty acid oxidation in Bacillus simplex ERR2221243
Subsystem of AGORA2 Bacillus simplex ERR2221243, a genome-scale metabolic model of Bacillus simplex ERR2221243, version 2.01. It holds 8 reactions and 16 genes.

reaction | equation | compartment | EC | gene rule | PMID
acetyl-CoA C-acyltransferase (butanoyl-CoA) (r) | Acetyl-CoA + Butanoyl-CoA <-> 3-Oxohexanoyl-CoA + CoA | cytosol | 2.3.1.16 | ERR2221243.contigs.RAST.CDS.5181 or (ERR2221243.contigs.RAST.CDS.3088 or ERR2221243.contigs.RAST.CDS.479 or ERR2221243.contigs.RAST.CDS.6239 or ERR2221243.contigs.RAST.CDS.1972 or ERR2221243.contigs.RAST.CDS.2028 or ERR2221243.contigs.RAST.CDS.3070 or ERR2221243.contigs.RAST.CDS.4255 or ERR2221243.contigs.RAST.CDS.481 or ERR2221243.contigs.RAST.CDS.280 or ERR2221243.contigs.RAST.CDS.3760) or (ERR2221243.contigs.RAST.CDS.4255 or ERR2221243.contigs.RAST.CDS.280 or ERR2221243.contigs.RAST.CDS.3760 or ERR2221243.contigs.RAST.CDS.481 or ERR2221243.contigs.RAST.CDS.1972 or ERR2221243.contigs.RAST.CDS.3088 or ERR2221243.contigs.RAST.CDS.479 or ERR2221243.contigs.RAST.CDS.6239 or ERR2221243.contigs.RAST.CDS.3070 or ERR2221243.contigs.RAST.CDS.2028) | -
acetyl-CoA C-acyltransferase (hexanoyl-CoA) (r) | Acetyl-CoA + Hexanoyl-CoA (n-C6:0CoA) <-> 3-Oxooctanoyl-CoA + CoA | cytosol | 2.3.1.16 | ERR2221243.contigs.RAST.CDS.5181 or (ERR2221243.contigs.RAST.CDS.4255 or ERR2221243.contigs.RAST.CDS.280 or ERR2221243.contigs.RAST.CDS.3760 or ERR2221243.contigs.RAST.CDS.481 or ERR2221243.contigs.RAST.CDS.1972 or ERR2221243.contigs.RAST.CDS.479 or ERR2221243.contigs.RAST.CDS.3088 or ERR2221243.contigs.RAST.CDS.6239 or ERR2221243.contigs.RAST.CDS.3070 or ERR2221243.contigs.RAST.CDS.2028) | -
acetyl-CoA C-acyltransferase (octanoyl-CoA) (r) | Acetyl-CoA + Octanoyl-CoA (n-C8:0CoA) <-> 3-Oxodecanoyl-CoA + CoA | cytosol | 2.3.1.16 | ERR2221243.contigs.RAST.CDS.5181 or (ERR2221243.contigs.RAST.CDS.4255 or ERR2221243.contigs.RAST.CDS.481 or ERR2221243.contigs.RAST.CDS.280 or ERR2221243.contigs.RAST.CDS.3760 or ERR2221243.contigs.RAST.CDS.3088 or ERR2221243.contigs.RAST.CDS.479 or ERR2221243.contigs.RAST.CDS.6239 or ERR2221243.contigs.RAST.CDS.1972 or ERR2221243.contigs.RAST.CDS.2028 or ERR2221243.contigs.RAST.CDS.3070) | -
acetyl-CoA C-acyltransferase (decanoyl-CoA) (r) | Acetyl-CoA + Decanoyl-CoA (n-C10:0CoA) <-> 3-Oxododecanoyl-CoA + CoA | cytosol | 2.3.1.16 | ERR2221243.contigs.RAST.CDS.5181 or (ERR2221243.contigs.RAST.CDS.2028 or ERR2221243.contigs.RAST.CDS.3070 or ERR2221243.contigs.RAST.CDS.3088 or ERR2221243.contigs.RAST.CDS.479 or ERR2221243.contigs.RAST.CDS.6239 or ERR2221243.contigs.RAST.CDS.1972 or ERR2221243.contigs.RAST.CDS.481 or ERR2221243.contigs.RAST.CDS.280 or ERR2221243.contigs.RAST.CDS.3760 or ERR2221243.contigs.RAST.CDS.4255) | -
acetyl-CoA C-acyltransferase (dodecanoyl-CoA) (r) | Acetyl-CoA + Dodecanoyl-CoA (n-C12:0CoA) <-> 3-Oxotetradecanoyl-CoA + CoA | cytosol | 2.3.1.16 | ERR2221243.contigs.RAST.CDS.5181 or (ERR2221243.contigs.RAST.CDS.3760 or ERR2221243.contigs.RAST.CDS.280 or ERR2221243.contigs.RAST.CDS.481 or ERR2221243.contigs.RAST.CDS.4255 or ERR2221243.contigs.RAST.CDS.2028 or ERR2221243.contigs.RAST.CDS.3070 or ERR2221243.contigs.RAST.CDS.1972 or ERR2221243.contigs.RAST.CDS.6239 or ERR2221243.contigs.RAST.CDS.3088 or ERR2221243.contigs.RAST.CDS.479) | -
acetyl-CoA C-acyltransferase (tetradecanoyl-CoA) (r) | Acetyl-CoA + Tetradecanoyl-CoA (n-C14:0CoA) <-> 3-oxopalmitoyl-CoA(4-) + CoA | cytosol | 2.3.1.16 | ERR2221243.contigs.RAST.CDS.5181 or (ERR2221243.contigs.RAST.CDS.3760 or ERR2221243.contigs.RAST.CDS.280 or ERR2221243.contigs.RAST.CDS.481 or ERR2221243.contigs.RAST.CDS.4255 or ERR2221243.contigs.RAST.CDS.3070 or ERR2221243.contigs.RAST.CDS.2028 or ERR2221243.contigs.RAST.CDS.1972 or ERR2221243.contigs.RAST.CDS.6239 or ERR2221243.contigs.RAST.CDS.479 or ERR2221243.contigs.RAST.CDS.3088) | -
Acetyl Coenzyme A Acp Transacylase | acyl carrier protein + Acetyl-CoA <-> Acetyl-ACP + CoA | cytosol | 2.3.1.38 | (ERR2221243.contigs.RAST.CDS.2256 or ERR2221243.contigs.RAST.CDS.6025) and (ERR2221243.contigs.RAST.CDS.2257 or ERR2221243.contigs.RAST.CDS.808) | -
Malonyl Coenzyme A-Acp Transacylase | acyl carrier protein + Malonyl-CoA <-> CoA + Malonyl-[acyl-carrier protein] | cytosol | 2.3.1.85 | ERR2221243.contigs.RAST.CDS.2548 | -